Protein biosynthesis > organelle machinery > plastidial ribosome > plastidial ribosome-associated proteins > ribosome biogenesis factor (PAC)
Helianthus annuus, MapMan bin assignment (PLAZA 5.0)

Identifier: 17.7.2.3.2
Parent bin: Protein biosynthesis > organelle machinery > plastidial ribosome > plastidial ribosome-associated proteins

Genes assigned to this bin (1):
- HanXRQChr01g0002401
